Organism: Populus alba x Populus glandulosa

Ligands in cell-cell communication lists:
Pag.A06G001157.1.v3.1: listed by PlantPhoneDB; from orthologs
Pag.A06G001157.2.v3.1: listed by PlantPhoneDB; from orthologs
Pag.B06G001046.1.v3.1: listed by PlantPhoneDB; from orthologs
Pag.B06G001046.3.v3.1: listed by PlantPhoneDB; from orthologs
Pag.B06G001046.4.v3.1: listed by PlantPhoneDB; from orthologs

Receptor: Pag.B07G000717.1.v3.1